One subsystem of AGORA2 Parvibacter caecicola NM48 B13, a genome-scale metabolic model of Parvibacter caecicola NM48 B13, version 2.01: 3 reactions and 2 genes.
Reactions are grouped by the subsystem they have in other AGORA2 strains.

1. DCMP Deaminase, EC 3.5.4.12
   dCMP + H2O + H+ <-> dUMP + Ammonium  (cytoplasm)
   Genes: Parvibacter_caecicola_NM48_B13__.RAST.CDS.1711

2. DUTP Diphosphatase, EC 3.6.1.-, 3.6.1.23, 3.6.1.9
   dUTP + H2O -> dUMP + H+ + Diphosphate  (cytoplasm)
   Genes: Parvibacter_caecicola_NM48_B13__.RAST.CDS.106

3. pyrimidine-nucleoside phosphorylase (cytosine), EC 2.4.2.2
   cytosine + alpha-D-Ribose 1-phosphate -> Cytidine + phosphate  (cytoplasm)

Subsystem: Pyrimidine catabolism